Cell division > cell cycle organisation > cell cycle control > CYCLIN-dependent protein kinase complex > catalytic component CDKB
Physcomitrium patens, MapMan bin assignment (MapMan store resource 542)

Identifier: 13.2.1.2.2
Parent bin: Cell division > cell cycle organisation > cell cycle control > CYCLIN-dependent protein kinase complex

Genes assigned to this bin (7):
pp3c11_10380v3.1, pp3c14_12680v3.1, pp3c16_3910v3.1, pp3c1_31370v3.1, pp3c1_5080v3.1, pp3c27_6070v3.1, pp3c7_18430v3.1
